L-alanine degradation via transaminase pathway in Pseudozyma hubeiensis SY62

Class: Amino-acid degradation. Proteins placed by automatic annotation (unreviewed entries).

Other members. Genes: PHSY_003377 (R9PCL0)
